Organism: Dioscorea dumetorum
Source: MapMan bin assignment (PLAZA 5.0)

Genes assigned to this bin (5):
DDU049G0012, DDU473G0109, DDU506G0130, DDU571G0010, DDU779G0013

MapMan bin: External stimuli response > symbiont > symbiosis signalling pathway > infection-specific kinase (RINRK)
Identifier: 26.10.1.11
Parent bin: External stimuli response > symbiont > symbiosis signalling pathway
